Organism: Arabidopsis thaliana
Source: PlantRegMap

Targets with a motif in open or footprinted chromatin (342):
AT1G22550, AT2G46930, AT5G25070, AT2G39240, AT3G17640, ROH1, AT5G12340, PLS, AT5G20580, LEA4-5, AT5G18760, AT5G66755, AT3G53600, OASA2, AT4G08310, FLA13, SD3, AT2G20830, TRX5, AT1G11090, AT4G23530, AT3G11591, AT1G10090, GUS2, AT1G80130,
AT3G63003, AT5G08075, SAUR28, AT3G27230, RP2, AT4G29690, AT5G05180, AT1G31940, AT1G19110, ATX1, MEI1, AT2G45720, APG8H, AT3G13910, AT1G11560, AT4G32190, RAS1, AT2G38730, AT3G61827, RHS12, MCA1, GSTF9, AT2G05260, AT3G15530, AT3G04890,
AT1G28250, AT5G06165, AT5G11880, AT1G70000, ftsh4, AT3G56340, AT5G05750, AT1G55630, AT5G21020, KCS10, LEJ2, AT3G10040, ESL1, AT5G25080, AT5G58750, CPK32, AT1G29660, AT2G47844, NAC058, AT2G44060, UGT85A4, AT3G27220, AT4G33060, AT3G25030, AT3G61260,
AT4G13590, ATGLR1.2, AT5G61170, RAB8C, TOC1, AT3G57170, ATHXK4, AT4G14360, AT4G00030, AT5G49215, RD2, NAC13, TBL5, AT5G15008, MAPKKK18, AT2G38870, AT5G01670, AT4G32530, FDM3, AT5G26990, AT4G29950, GPP1, AT1G71500, AT2G36145, RALF1,
AT1G19485, AT1G11550, AT1G52270, AT3G62620, AT1G78480, MIR777, AAO3, AT4G36090, AT3G15940, QUA3, AT2G24545, AT3G04040, SYP132, REV, AT2G26730, ATH9, AT3G45965, AT3G06770, AT1G51090, AT4G14310, AT4G13990, GLX2-5, AT2G34380, AT1G57540, AT5G48970,
AT3G27865, M17, ESC, AT5G54855, CNGC6, TOM2A, AT5G53900, FIP2, AT3G24150, AT1G56345, AT1G03730, DRB4, AT1G03106, AT2G25430, Tic20-II, JAZ3, AT4G26380, AT5G15740, AT5G41850, DEAR2, CESA1, FBS1, AT5G23950, AT2G45820, AT1G78280,
AT3G63006, SIG2, TH9, AT3G13500, DGK1, AT1G35181, AT3G05980, AT1G74320, UBL5, HUA2, AT5G14360, RHON1, CSI1, AT4G23030, AT5G49370, GLY3, AT1G80060, AT2G23985, SS1, CAF1b, AT1G01240, COL3, AAR3, MIR398a, AT3G49480,
RIN3, AT2G33170, PTR1, AMSH1, GCL1, sks17, AT3G12585, AT4G21865, AT1G35180, AT2G34160, AT2G04540, AT1G71490, AT2G46120, MSRB2, AT1G24600, CEV1, AT3G04732, AT3G03890, NRP1, PRA1.G1, AT1G53530, SOB3, HCC2, HSFA2, AT5G54850,
AT1G61640, AT3G15290, AT1G53633, AT5G58660, AT1G02074, GATL2, SDH1-1, AT5G25210, AT3G14140, AT5G35460, AT3G07510, AT5G02650, p24beta2, AT5G24170, AT2G02780, AT2G20495, AT4G28400, AT1G15970, PME1, AT3G01160, UGT72B3, AT4G12000, PMP, PUB9, AT5G17910,
AT1G03220, AT3G04640, AT4G27880, HAOX1, CKL13, AT2G16660, AT4G30370, AT1G30515, IAA5, AT1G26100, AT4G17480, AT2G47850, AT3G21480, WEB1, SAUR27, ATCSA-1, AT1G80930, AT3G01930, AT4G03298, ROPGEF1, SYP121, SYP41, AT1G33230, ATN, AT1G08910,
AT5G18770, PnsB1, PAD1, CAM5, NTH2, NDL2, ZAP1, AT1G09310, AT4G03460, AT3G07690, AT5G01020, JAX1, AT5G15010, AT5G64420, AT2G40280, DRT102, ROXY2, ATSYTF, PDV1, AT1G58590, AT2G28940, AT3G61826, LARP6a, RHS16, AT3G04650,
AT1G18415, AT2G26692, AT4G38760, HSP101, AT1G55450, GALS1, AT3G18760, PLC2, AT2G43945, PIA1, AT4G38810, AT2G39980, ERD7, AT3G21475, AT3G61560, AT3G08520, PLC1, AT3G62810, AT1G29670, AT3G01810, EGY2, AT1G16022, MYB107, AT4G10030, AT4G22170,
AT3G53820, AT2G38250, AT5G20050, AIG2L, AT5G20160, AT5G42060, AT4G09520, AT3G28230, IQD24, AT1G47310, AT4G24170, STOMAGEN, AT2G01480, AT1G10350, ERD4, AT3G07460, COR15A, CYSB, SDH5, AT3G28223, AT1G53039, RPN5B, KNAT5, AT1G01500, UBP1A,
AAPT1, AT1G61100, RPS28, AT3G01210, AT2G37140, UBC12, RVE2, AT3G23570, AT4G31875, AT2G36810, LHY, AT5G22070, CTF18, AT2G41730, AT5G42570, MUB4, NFU4

Regulon: ARF2 targets
Transcription factor gene: AT5G62000
